Organism: Fischerella major NIES-592. Proteins placed by automatic annotation (unreviewed entries).

Sub-pathway: FMN from riboflavin (ATP route)
Step 1 of 1: riboflavin kinase (EC 2.7.1.26); FAD synthase (EC 2.7.7.2). Genes: NIES592_20340 (A0A1U7GUV4)
  riboflavin + ATP = FMN + ADP + H(+) [RHEA:14357]
  FMN + ATP + H(+) = FAD + diphosphate [RHEA:17237]

Pathway: FMN biosynthesis (cofactor biosynthesis) in Fischerella major NIES-592.
